Reactions with no subsystem in Photobacterium phosphoreum (part 4 of 4)
Subsystem of Photobacterium_phosphoreum_S48_bc43__testmultiplegenomes.RAST.fbamodel (TheMEMOLab/SalmonMicrobialGenomeAtlas_SMGA), a genome-scale metabolic model of Photobacterium phosphoreum. It holds 324 reactions and 311 genes.

- ATP + CoA + fa12 -> PPi + AMP + fa12coa in the cytosol_0. FACOAL170(anteiso) (EC 6.2.1.3), encoded by Photobacterium_phosphoreum_S48_bc43__testmultiplegenomes.RAST.CDS.3650 or Photobacterium_phosphoreum_S48_bc43__testmultiplegenomes.RAST.CDS.1232 or Photobacterium_phosphoreum_S48_bc43__testmultiplegenomes.RAST.CDS.542.
- -> Protein biosynthesis in the cytosol_0. Protein biosynthesis, encoded by ((Photobacterium_phosphoreum_S48_bc43__testmultiplegenomes.RAST.CDS.596 or Photobacterium_phosphoreum_S48_bc43__testmultiplegenomes.RAST.CDS.597) and Photobacterium_phosphoreum_S48_bc43__testmultiplegenomes.RAST.CDS.3261 and Photobacterium_phosphoreum_S48_bc43__testmultiplegenomes.RAST.CDS.3276 and Photobacterium_phosphoreum_S48_bc43__testmultiplegenomes.RAST.CDS.144 and Photobacterium_phosphoreum_S48_bc43__testmultiplegenomes.RAST.CDS.145 and Photobacterium_phosphoreum_S48_bc43__testmultiplegenomes.RAST.CDS.3262 and (Photobacterium_phosphoreum_S48_bc43__testmultiplegenomes.RAST.CDS.2992 or Photobacterium_phosphoreum_S48_bc43__testmultiplegenomes.RAST.CDS.2991) and Photobacterium_phosphoreum_S48_bc43__testmultiplegenomes.RAST.CDS.3273 and Photobacterium_phosphoreum_S48_bc43__testmultiplegenomes.RAST.CDS.2969 and (Photobacterium_phosphoreum_S48_bc43__testmultiplegenomes.RAST.CDS.880 or Photobacterium_phosphoreum_S48_bc43__testmultiplegenomes.RAST.CDS.3442) and Photobacterium_phosphoreum_S48_bc43__testmultiplegenomes.RAST.CDS.3266 and Photobacterium_phosphoreum_S48_bc43__testmultiplegenomes.RAST.CDS.1561 and Photobacterium_phosphoreum_S48_bc43__testmultiplegenomes.RAST.CDS.2901 and Photobacterium_phosphoreum_S48_bc43__testmultiplegenomes.RAST.CDS.3279 and Photobacterium_phosphoreum_S48_bc43__testmultiplegenomes.RAST.CDS.3289 and (Photobacterium_phosphoreum_S48_bc43__testmultiplegenomes.RAST.CDS.617 or Photobacterium_phosphoreum_S48_bc43__testmultiplegenomes.RAST.CDS.616 or Photobacterium_phosphoreum_S48_bc43__testmultiplegenomes.RAST.CDS.688) and Photobacterium_phosphoreum_S48_bc43__testmultiplegenomes.RAST.CDS.503 and Photobacterium_phosphoreum_S48_bc43__testmultiplegenomes.RAST.CDS.551 and Photobacterium_phosphoreum_S48_bc43__testmultiplegenomes.RAST.CDS.3267 and Photobacterium_phosphoreum_S48_bc43__testmultiplegenomes.RAST.CDS.3281 and Photobacterium_phosphoreum_S48_bc43__testmultiplegenomes.RAST.CDS.504 and Photobacterium_phosphoreum_S48_bc43__testmultiplegenomes.RAST.CDS.443 and Photobacterium_phosphoreum_S48_bc43__testmultiplegenomes.RAST.CDS.3283 and Photobacterium_phosphoreum_S48_bc43__testmultiplegenomes.RAST.CDS.4010 and Photobacterium_phosphoreum_S48_bc43__testmultiplegenomes.RAST.CDS.1568 and Photobacterium_phosphoreum_S48_bc43__testmultiplegenomes.RAST.CDS.1493 and (Photobacterium_phosphoreum_S48_bc43__testmultiplegenomes.RAST.CDS.3601 or Photobacterium_phosphoreum_S48_bc43__testmultiplegenomes.RAST.CDS.3320) and Photobacterium_phosphoreum_S48_bc43__testmultiplegenomes.RAST.CDS.3268 and Photobacterium_phosphoreum_S48_bc43__testmultiplegenomes.RAST.CDS.3282 and Photobacterium_phosphoreum_S48_bc43__testmultiplegenomes.RAST.CDS.351 and Photobacterium_phosphoreum_S48_bc43__testmultiplegenomes.RAST.CDS.1224 and Photobacterium_phosphoreum_S48_bc43__testmultiplegenomes.RAST.CDS.3265 and Photobacterium_phosphoreum_S48_bc43__testmultiplegenomes.RAST.CDS.350 and Photobacterium_phosphoreum_S48_bc43__testmultiplegenomes.RAST.CDS.2816 and Photobacterium_phosphoreum_S48_bc43__testmultiplegenomes.RAST.CDS.3179 and Photobacterium_phosphoreum_S48_bc43__testmultiplegenomes.RAST.CDS.1260 and Photobacterium_phosphoreum_S48_bc43__testmultiplegenomes.RAST.CDS.3270 and (Photobacterium_phosphoreum_S48_bc43__testmultiplegenomes.RAST.CDS.711 or Photobacterium_phosphoreum_S48_bc43__testmultiplegenomes.RAST.CDS.710 or Photobacterium_phosphoreum_S48_bc43__testmultiplegenomes.RAST.CDS.712) and Photobacterium_phosphoreum_S48_bc43__testmultiplegenomes.RAST.CDS.3269 and Photobacterium_phosphoreum_S48_bc43__testmultiplegenomes.RAST.CDS.2458 and Photobacterium_phosphoreum_S48_bc43__testmultiplegenomes.RAST.CDS.2424 and (Photobacterium_phosphoreum_S48_bc43__testmultiplegenomes.RAST.CDS.2442 or Photobacterium_phosphoreum_S48_bc43__testmultiplegenomes.RAST.CDS.2443) and Photobacterium_phosphoreum_S48_bc43__testmultiplegenomes.RAST.CDS.3260 and Photobacterium_phosphoreum_S48_bc43__testmultiplegenomes.RAST.CDS.3275 and Photobacterium_phosphoreum_S48_bc43__testmultiplegenomes.RAST.CDS.442 and Photobacterium_phosphoreum_S48_bc43__testmultiplegenomes.RAST.CDS.3274 and Photobacterium_phosphoreum_S48_bc43__testmultiplegenomes.RAST.CDS.216 and Photobacterium_phosphoreum_S48_bc43__testmultiplegenomes.RAST.CDS.3406 and Photobacterium_phosphoreum_S48_bc43__testmultiplegenomes.RAST.CDS.3288 and Photobacterium_phosphoreum_S48_bc43__testmultiplegenomes.RAST.CDS.3349 and Photobacterium_phosphoreum_S48_bc43__testmultiplegenomes.RAST.CDS.2972 and Photobacterium_phosphoreum_S48_bc43__testmultiplegenomes.RAST.CDS.3263 and Photobacterium_phosphoreum_S48_bc43__testmultiplegenomes.RAST.CDS.986 and Photobacterium_phosphoreum_S48_bc43__testmultiplegenomes.RAST.CDS.1281 and Photobacterium_phosphoreum_S48_bc43__testmultiplegenomes.RAST.CDS.1564 and Photobacterium_phosphoreum_S48_bc43__testmultiplegenomes.RAST.CDS.160 and (Photobacterium_phosphoreum_S48_bc43__testmultiplegenomes.RAST.CDS.1570 or Photobacterium_phosphoreum_S48_bc43__testmultiplegenomes.RAST.CDS.1569) and Photobacterium_phosphoreum_S48_bc43__testmultiplegenomes.RAST.CDS.1563 and Photobacterium_phosphoreum_S48_bc43__testmultiplegenomes.RAST.CDS.3407 and Photobacterium_phosphoreum_S48_bc43__testmultiplegenomes.RAST.CDS.3284 and Photobacterium_phosphoreum_S48_bc43__testmultiplegenomes.RAST.CDS.3258 and Photobacterium_phosphoreum_S48_bc43__testmultiplegenomes.RAST.CDS.3180 and Photobacterium_phosphoreum_S48_bc43__testmultiplegenomes.RAST.CDS.3278 and Photobacterium_phosphoreum_S48_bc43__testmultiplegenomes.RAST.CDS.440 and Photobacterium_phosphoreum_S48_bc43__testmultiplegenomes.RAST.CDS.3280 and Photobacterium_phosphoreum_S48_bc43__testmultiplegenomes.RAST.CDS.3285 and Photobacterium_phosphoreum_S48_bc43__testmultiplegenomes.RAST.CDS.3272 and Photobacterium_phosphoreum_S48_bc43__testmultiplegenomes.RAST.CDS.3271 and Photobacterium_phosphoreum_S48_bc43__testmultiplegenomes.RAST.CDS.737 and Photobacterium_phosphoreum_S48_bc43__testmultiplegenomes.RAST.CDS.3277 and Photobacterium_phosphoreum_S48_bc43__testmultiplegenomes.RAST.CDS.705) or Photobacterium_phosphoreum_S48_bc43__testmultiplegenomes.RAST.CDS.2879 or (Photobacterium_phosphoreum_S48_bc43__testmultiplegenomes.RAST.CDS.2068 or Photobacterium_phosphoreum_S48_bc43__testmultiplegenomes.RAST.CDS.2069) or Photobacterium_phosphoreum_S48_bc43__testmultiplegenomes.RAST.CDS.349 or Photobacterium_phosphoreum_S48_bc43__testmultiplegenomes.RAST.CDS.352.
- H2O + Tetradecenoyl-CoA -> CoA + 2 H+ + tetradecenoate in the cytosol_0. fatty-acid-CoA thioesterase (tetradecenoate), encoded by Photobacterium_phosphoreum_S48_bc43__testmultiplegenomes.RAST.CDS.1107.
- (R)-3-hydroxy-cis-palm-9-eoyl-[acyl-carrier protein] <-> H2O + trans-3-cis-9-palmitoleoyl-[acyl-carrier protein] in the cytosol_0. 3-hydroxyacyl-[acyl-carrier-protein] dehydratase (n-C16:1) (EC 4.2.1.61), encoded by Photobacterium_phosphoreum_S48_bc43__testmultiplegenomes.RAST.CDS.1864.
- ATP + Phosphate <-> ADP + PPi in the cytosol_0. polyphosphate kinase (EC 2.7.4.1), encoded by Photobacterium_phosphoreum_S48_bc43__testmultiplegenomes.RAST.CDS.838.
- NADP + GDP-L-rhamnose <-> NADPH + H+ + GDP-4-oxo-L-rhamnose in the cytosol_0. dTDP-6-deoxy-L-mannose:NADP+ 4-oxidoreductase (EC 1.1.1.133), encoded by Photobacterium_phosphoreum_S48_bc43__testmultiplegenomes.RAST.CDS.2660.
- H2O + NAD + Glyoxalate <-> NADH + 2 H+ + Oxalate in the cytosol_0. aldehyde dehydrogenase (glyoxylate, NAD), encoded by Photobacterium_phosphoreum_S48_bc43__testmultiplegenomes.RAST.CDS.4178.
- H2O + N-Acetyl-D-glucosamine(anhydrous)N-Acetylmuramyl-tripeptide <-> L-alanine-D-glutamate-meso-2,6-diaminoheptanedioate + N-Acetyl-D-glucosamine(anhydrous)N-Acetylmuramic acid in the cytosol_0. N-Acetyl-D-glucosamine(anhydrous)N-Acetylmuramyl-tripeptide amidase, encoded by Photobacterium_phosphoreum_S48_bc43__testmultiplegenomes.RAST.CDS.3129 or Photobacterium_phosphoreum_S48_bc43__testmultiplegenomes.RAST.CDS.422.
- H2O + 1,6-anhydrous-N-Acetylmuramyl-tripeptide <-> L-alanine-D-glutamate-meso-2,6-diaminoheptanedioate + 1,6-anhydrous-N-Acetylmuramate in the cytosol_0. anhydrous-N-Acetylmuramyl-tripeptide amidase, encoded by Photobacterium_phosphoreum_S48_bc43__testmultiplegenomes.RAST.CDS.3129 or Photobacterium_phosphoreum_S48_bc43__testmultiplegenomes.RAST.CDS.422.
- H2O + ATP + 1,6-anhydrous-N-Acetylmuramate -> ADP + MurNAc 6-phosphate in the cytosol_0. 1,6-anhydrous-N-Acetylmuramate kinase, encoded by Photobacterium_phosphoreum_S48_bc43__testmultiplegenomes.RAST.CDS.1690.
- H2O + 1,6-anhydrous-N-Acetylmuramyl-tetrapeptide <-> L-alanine-D-glutamate-meso-2,6-diaminoheptanedioate-D-alanine + 1,6-anhydrous-N-Acetylmuramate in the cytosol_0. anhydrous-N-Acetylmuramyl-tetrapeptide amidase, encoded by Photobacterium_phosphoreum_S48_bc43__testmultiplegenomes.RAST.CDS.3129 or Photobacterium_phosphoreum_S48_bc43__testmultiplegenomes.RAST.CDS.422.
- ATP + UDP-MurNAc + L-alanine-D-glutamate-meso-2,6-diaminoheptanedioate-D-alanine -> ADP + Phosphate + H+ + UDP-N-acetylmuramoyl-L-alanyl-D-gamma-glutamyl-meso-2,6-diaminopimelate-D-alanine in the cytosol_0. UDP-N-acetylmuramate:L-alanyl-gamma-D-glutamyl-meso-diaminopimelate-D-alanine ligase, encoded by Photobacterium_phosphoreum_S48_bc43__testmultiplegenomes.RAST.CDS.496.
- ATP + 1,2-Diisohexadecanoyl-sn-glycerol -> ADP + 1,2-diisohexadecanoyl-sn-glycerol 3-phosphate in the cytosol_0. isohexadecanoyl-Diacylglycerol kinase (EC 2.7.1.107), encoded by Photobacterium_phosphoreum_S48_bc43__testmultiplegenomes.RAST.CDS.3425.
- CTP + 1,2-diisohexadecanoyl-sn-glycerol 3-phosphate -> PPi + H+ + CDP-1,2-diisohexadecanoylglycerol in the cytosol_0. isohexadecanoyl-phosphatidate cytidylyltransferase (EC 2.7.7.41), encoded by Photobacterium_phosphoreum_S48_bc43__testmultiplegenomes.RAST.CDS.2895 or Photobacterium_phosphoreum_S48_bc43__testmultiplegenomes.RAST.CDS.2894.
- H2O + 2-Acyl-sn-glycero-3-phosphoglycerol tetradec-7-enoyl -> H+ + Glycerophosphoglycerol + tetradecenoate in the cytosol_0. Lysophospholipase L2 (2-acylglycerophosphoglycerol, n-C14:1) (EC 3.1.1.5), encoded by Photobacterium_phosphoreum_S48_bc43__testmultiplegenomes.RAST.CDS.3828 or Photobacterium_phosphoreum_S48_bc43__testmultiplegenomes.RAST.CDS.3827 or Photobacterium_phosphoreum_S48_bc43__testmultiplegenomes.RAST.CDS.58.
- H2O [cytosol_0] + ATP [cytosol_0] + 2 Citrate [extracellular_0] + fe3 [extracellular_0] -> ADP [cytosol_0] + Phosphate [cytosol_0] + H+ [cytosol_0] + 2 Citrate [cytosol_0] + fe3 [cytosol_0]. iron (III) dicitrate transport via ABC system, encoded by Photobacterium_phosphoreum_S48_bc43__testmultiplegenomes.RAST.CDS.3948.
- ATP + 1,2-Diacyl-sn-glycerol dioctadecanoyl -> ADP + 1,2-dioctadecanoyl-sn-glycerol 3-phosphate in the cytosol_0. diacylglycerol kinase (n-C18:0) (EC 2.7.1.107), encoded by Photobacterium_phosphoreum_S48_bc43__testmultiplegenomes.RAST.CDS.3425.
- CTP + 1,2-dioctadecanoyl-sn-glycerol 3-phosphate -> PPi + H+ + CDP-1,2-dioctadecanoylglycerol in the cytosol_0. CDP-diacylglycerol synthetase (n-C18:0) (EC 2.7.7.41), encoded by Photobacterium_phosphoreum_S48_bc43__testmultiplegenomes.RAST.CDS.2895 or Photobacterium_phosphoreum_S48_bc43__testmultiplegenomes.RAST.CDS.2894.
- 45 UDP-glucose + Prenol-45n teichoic acid <-> 45 UDP + Prenol-45n teichoic acid-glucose substituted in the cytosol_0. Poly(glycerol-phosphate) alpha-glucosyltransferase (EC 2.4.1.52), encoded by Photobacterium_phosphoreum_S48_bc43__testmultiplegenomes.RAST.CDS.3388.
- H2O + 1,3-Bisphospho-D-glycerate -> Phosphate + H+ + 3-Phosphoglycerate in the cytosol_0. 3-Phospho-D-glyceroyl phosphate phosphohydrolase (EC 3.6.1.7), encoded by Photobacterium_phosphoreum_S48_bc43__testmultiplegenomes.RAST.CDS.4703 or Photobacterium_phosphoreum_S48_bc43__testmultiplegenomes.RAST.CDS.2180.
- 13-methyl-3-hydroxy-tetra-decanoyl-ACP <-> H2O + 13-methyl-trans-tetra-dec-2-enoyl-ACP in the cytosol_0. 13-methyl-3-hydroxy-tetra-decanoyl-ACP hydro-lyase (EC 4.2.1.0), encoded by Photobacterium_phosphoreum_S48_bc43__testmultiplegenomes.RAST.CDS.1864.
- ATP + 1,2-Diisoheptadecanoyl-sn-glycerol <-> ADP + 1,2-diisoheptadecanoyl-sn-glycerol 3-phosphate in the cytosol_0. isoheptadecanoyl-Diacylglycerol kinase (EC 2.7.1.107), encoded by Photobacterium_phosphoreum_S48_bc43__testmultiplegenomes.RAST.CDS.3425.
- CTP + 1,2-diisoheptadecanoyl-sn-glycerol 3-phosphate -> PPi + H+ + CDP-1,2-diisoheptadecanoylglycerol in the cytosol_0. isoheptadecanoyl-phosphatidate cytidylyltransferase (EC 2.7.7.41), encoded by Photobacterium_phosphoreum_S48_bc43__testmultiplegenomes.RAST.CDS.2895 or Photobacterium_phosphoreum_S48_bc43__testmultiplegenomes.RAST.CDS.2894.
- R-3-Hydroxyoctadecanoyl-acyl-carrierprotein- <-> H2O + trans-octadec-2-enoyl-[acyl-carrier protein] in the cytosol_0. 3-hydroxyacyl-[acyl-carrier-protein] dehydratase (n-C18:0) (EC 4.2.1.61), encoded by Photobacterium_phosphoreum_S48_bc43__testmultiplegenomes.RAST.CDS.2887.
- 10-methyl-3-hydroxy-dodecanoyl-ACP <-> H2O + 10-methyl-trans-dodec-2-enoyl-ACP in the cytosol_0. 10-methyl-3-hydroxy-dodecanoyl-ACP hydro-lyase (EC 4.2.1.0), encoded by Photobacterium_phosphoreum_S48_bc43__testmultiplegenomes.RAST.CDS.2887 or Photobacterium_phosphoreum_S48_bc43__testmultiplegenomes.RAST.CDS.1864.
- hexadecanoyl-acp + Malonyl-acyl-carrierprotein- -> CO2 + ACP + 3-Oxooctodecanoyl-ACP in the cytosol_0. 3-Oxooctodecanoyl-ACP:malonyl-[acyl-carrier-protein] C-acyltransferase (decarboxylating) (EC 2.3.1.0), encoded by Photobacterium_phosphoreum_S48_bc43__testmultiplegenomes.RAST.CDS.2634 or (Photobacterium_phosphoreum_S48_bc43__testmultiplegenomes.RAST.CDS.4458 or Photobacterium_phosphoreum_S48_bc43__testmultiplegenomes.RAST.CDS.2417) or Photobacterium_phosphoreum_S48_bc43__testmultiplegenomes.RAST.CDS.3562 or Photobacterium_phosphoreum_S48_bc43__testmultiplegenomes.RAST.CDS.3577.
- NADPH + H+ + 3-Oxooctodecanoyl-ACP <-> NADP + 3-Hydroxyoctodecanoyl-ACP in the cytosol_0. 3-Hydroxyoctodecanoyl-ACP:NADP+ oxidoreductase (EC 1.1.1.0), encoded by Photobacterium_phosphoreum_S48_bc43__testmultiplegenomes.RAST.CDS.2420 or Photobacterium_phosphoreum_S48_bc43__testmultiplegenomes.RAST.CDS.2419.
- 3-Hydroxyoctodecanoyl-ACP <-> H2O + trans-Octodec-2-enoyl-ACP in the cytosol_0. trans-Octodec-2-enoyl-ACP hydro-lyase (EC 4.2.1.0), encoded by Photobacterium_phosphoreum_S48_bc43__testmultiplegenomes.RAST.CDS.2887.
- 24 UDP-N-acetylglucosamine + Isopentadecanoyllipoteichoic acid (n=24), linked, unsubstituted <-> 24 UDP + Isopentadecanoyllipoteichoic acid (n=24), linked, N-acetyl-D-glucosamine in the cytosol_0. isopentadecanoyl-lipoteichoic acid synthesis (n=24), linked, N-acetylglucosamine substituted (EC 2.7.8.-), encoded by Photobacterium_phosphoreum_S48_bc43__testmultiplegenomes.RAST.CDS.1004.
- H2O + 5-Hydroxyisourate -> CO2 + H+ + (R)-Allantoin in the cytosol_0. rxn04132, encoded by unknown gene.
- NADH + 2 O2 + 2 NO -> NAD + H+ + 2 Nitrate in the cytosol_0. nitric oxide, NAD(P)H2:oxygen oxidoreductase (EC 1.14.12.17), encoded by Photobacterium_phosphoreum_S48_bc43__testmultiplegenomes.RAST.CDS.436.
- ATP + 1,2-Dianteisopentadecanoyl-sn-glycerol <-> ADP + 1,2-dianteisopentadecanoyl-sn-glycerol 3-phosphate in the cytosol_0. anteisopentadecanoyl-Diacylglycerol kinase (EC 2.7.1.107), encoded by Photobacterium_phosphoreum_S48_bc43__testmultiplegenomes.RAST.CDS.3425.
- CTP + 1,2-dianteisopentadecanoyl-sn-glycerol 3-phosphate -> PPi + H+ + CDP-1,2-dianteisopentadecanoylglycerol in the cytosol_0. anteisopentadecanoyl-phosphatidate cytidylyltransferase (EC 2.7.7.41), encoded by Photobacterium_phosphoreum_S48_bc43__testmultiplegenomes.RAST.CDS.2895 or Photobacterium_phosphoreum_S48_bc43__testmultiplegenomes.RAST.CDS.2894.
- 9-methyl-3-hydroxy-decanoyl-ACP <-> H2O + 9-methyl-trans-dec-2-enoyl-ACP in the cytosol_0. 9-methyl-3-hydroxy-decanoyl-ACP hydro-lyase (EC 4.2.1.0), encoded by Photobacterium_phosphoreum_S48_bc43__testmultiplegenomes.RAST.CDS.1864.
- H2O + 2-Acyl-sn-glycero-3-phosphoethanolamine tetradec-7-enoyl -> H+ + Glycerophosphoethanolamine + tetradecenoate in the cytosol_0. Lysophospholipase L2 (2-acylglycerophosphoethanolamine, n-C14:1) (EC 3.1.1.5), encoded by Photobacterium_phosphoreum_S48_bc43__testmultiplegenomes.RAST.CDS.3827 or Photobacterium_phosphoreum_S48_bc43__testmultiplegenomes.RAST.CDS.58 or Photobacterium_phosphoreum_S48_bc43__testmultiplegenomes.RAST.CDS.3828.
- ATP + CoA + fa1 -> PPi + AMP + fa1coa in the cytosol_0. FACOAL140(ISO) (EC 6.2.1.3), encoded by Photobacterium_phosphoreum_S48_bc43__testmultiplegenomes.RAST.CDS.542 or Photobacterium_phosphoreum_S48_bc43__testmultiplegenomes.RAST.CDS.3650 or Photobacterium_phosphoreum_S48_bc43__testmultiplegenomes.RAST.CDS.1232.
- 24 UDP-glucose + Isotetradecanoyllipoteichoic acid (n=24), linked, unsubstituted <-> 24 UDP + Isotetradecanoyllipoteichoic acid (n=24), linked, glucose substituted in the cytosol_0. isotetradecanoyl-lipoteichoic acid synthesis (n=24), linked, glucose substituted (EC 2.4.1.52), encoded by Photobacterium_phosphoreum_S48_bc43__testmultiplegenomes.RAST.CDS.3388.
- NADPH + 2 O2 + 2 NO -> NADP + H+ + 2 Nitrate in the cytosol_0. nitric oxide, NADPH2:oxygen oxidoreductase (EC 1.14.12.17), encoded by Photobacterium_phosphoreum_S48_bc43__testmultiplegenomes.RAST.CDS.436.
- Isopentenyldiphosphate + pendp -> PPi + H+ + all-trans-Hexaprenyl diphosphate in the cytosol_0. PPTT (EC 2.5.1.-, 2.5.1.33), encoded by Photobacterium_phosphoreum_S48_bc43__testmultiplegenomes.RAST.CDS.502.
- Isopentenyldiphosphate + all-trans-Hexaprenyl diphosphate -> PPi + H+ + all-trans-Heptaprenyl diphosphate in the cytosol_0. trans-hexaprenyltranstransferase (EC 2.5.1.-, 2.5.1.30), encoded by Photobacterium_phosphoreum_S48_bc43__testmultiplegenomes.RAST.CDS.502.
- ATP + CoA + fa11 -> PPi + AMP + fa11coa in the cytosol_0. FACOAL170(ISO) (EC 6.2.1.3), encoded by Photobacterium_phosphoreum_S48_bc43__testmultiplegenomes.RAST.CDS.3650 or Photobacterium_phosphoreum_S48_bc43__testmultiplegenomes.RAST.CDS.1232 or Photobacterium_phosphoreum_S48_bc43__testmultiplegenomes.RAST.CDS.542.
- 4-methyl-3-hydroxy-hexanoyl-ACP <-> H2O + 4-methyl-trans-hex-2-enoyl-ACP in the cytosol_0. 4-methyl-3-hydroxy-hexanoyl-ACP hydro-lyase (EC 4.2.1.0), encoded by Photobacterium_phosphoreum_S48_bc43__testmultiplegenomes.RAST.CDS.2887 or Photobacterium_phosphoreum_S48_bc43__testmultiplegenomes.RAST.CDS.1864.
- 24 UDP-glucose + Isohexadecanoyllipoteichoic acid (n=24), linked, unsubstituted <-> 24 UDP + Isohexadecanoyllipoteichoic acid (n=24), linked, glucose substituted in the cytosol_0. isohexadecanoyl-lipoteichoic acid synthesis (n=24), linked, glucose substituted (EC 2.4.1.52), encoded by Photobacterium_phosphoreum_S48_bc43__testmultiplegenomes.RAST.CDS.3388.
- 24 UDP-N-acetylglucosamine + Stearoyllipoteichoic acid (n=24), linked, unsubstituted <-> 24 UDP + Stearoyllipoteichoic acid (n=24), linked, N-acetyl-D-glucosamine in the cytosol_0. stearoyl-lipoteichoic acid synthesis (n=24), linked, N-acetylglucosamine substituted (EC 2.7.8.-), encoded by Photobacterium_phosphoreum_S48_bc43__testmultiplegenomes.RAST.CDS.1004.
- ATP + CoA + fa3 -> PPi + AMP + fa3coa in the cytosol_0. FACOAL150(ISO) (EC 6.2.1.3), encoded by Photobacterium_phosphoreum_S48_bc43__testmultiplegenomes.RAST.CDS.542 or Photobacterium_phosphoreum_S48_bc43__testmultiplegenomes.RAST.CDS.3650 or Photobacterium_phosphoreum_S48_bc43__testmultiplegenomes.RAST.CDS.1232.
- 24 UDP-N-acetylglucosamine + Isohexadecanoyllipoteichoic acid (n=24), linked, unsubstituted <-> 24 UDP + Isohexadecanoyllipoteichoic acid (n=24), linked, N-acetyl-D-glucosamine in the cytosol_0. isohexadecanoyl-lipoteichoic acid synthesis (n=24), linked, N-acetylglucosamine substituted (EC 2.7.8.-), encoded by Photobacterium_phosphoreum_S48_bc43__testmultiplegenomes.RAST.CDS.1004.
- H2O + 2-tetradec-7-enoyl-sn-glycerol 3-phosphate -> 2 H+ + Glycerol-3-phosphate + tetradecenoate in the cytosol_0. Lysophospholipase L2 (2-acylglycerophosphotidate, n-C14:1) (EC 3.1.1.5), encoded by Photobacterium_phosphoreum_S48_bc43__testmultiplegenomes.RAST.CDS.3827 or Photobacterium_phosphoreum_S48_bc43__testmultiplegenomes.RAST.CDS.58 or Photobacterium_phosphoreum_S48_bc43__testmultiplegenomes.RAST.CDS.3828.
- H2O + three disacharide linked murein units (tetrapeptide crosslinked tetrapeptide (A2pm->D-ala) & tetrapeptide corsslinked tetrapeptide (A2pm->D-ala)) (middle of chain) <-> three disacharide linked murein units (tetrapeptide crosslinked tetrapeptide (A2pm->D-ala), one uncrosslinked tetrapaptide) (middle of chain) in the cytosol_0. murein D,D-endopeptidase (murein4px4px4p) (periplasm), encoded by Photobacterium_phosphoreum_S48_bc43__testmultiplegenomes.RAST.CDS.4644 or Photobacterium_phosphoreum_S48_bc43__testmultiplegenomes.RAST.CDS.4643 or Photobacterium_phosphoreum_S48_bc43__testmultiplegenomes.RAST.CDS.722 or Photobacterium_phosphoreum_S48_bc43__testmultiplegenomes.RAST.CDS.2827 or Photobacterium_phosphoreum_S48_bc43__testmultiplegenomes.RAST.CDS.1836.
- ATP + 1,2-Diacyl-sn-glycerol didodecanoyl -> ADP + 1,2-didodecanoyl-sn-glycerol 3-phosphate in the cytosol_0. diacylglycerol kinase (n-C12:0) (EC 2.7.1.107), encoded by Photobacterium_phosphoreum_S48_bc43__testmultiplegenomes.RAST.CDS.3425.
- CTP + 1,2-didodecanoyl-sn-glycerol 3-phosphate -> PPi + H+ + CDP-1,2-didodecanoylglycerol in the cytosol_0. CDP-diacylglycerol synthetase (n-C12:0) (EC 2.7.7.41), encoded by Photobacterium_phosphoreum_S48_bc43__testmultiplegenomes.RAST.CDS.2894 or Photobacterium_phosphoreum_S48_bc43__testmultiplegenomes.RAST.CDS.2895.
- H2O + XTP -> Phosphate + H+ + XDP in the cytosol_0. nucleoside-triphosphatase (XTP) (EC 3.6.1.-, 3.6.1.15), encoded by Photobacterium_phosphoreum_S48_bc43__testmultiplegenomes.RAST.CDS.773.
- H2O + GppppG <-> 2 GDP in the cytosol_0. Gp4G hydrolase, encoded by Photobacterium_phosphoreum_S48_bc43__testmultiplegenomes.RAST.CDS.511.
- ATP + NH3 + Undecaprenyl-diphospho-N-acetylmuramoyl--N-acetylglucosamine-L-ala-D-glu-meso-2-6-diaminopimeloyl-D-ala-D-ala -> ADP + Phosphate + H+ + Undecaprenyl-diphospho-N-acetylmuramoyl-(N-acetylglucosamine)-L-alanyl-D-glutaminyl-meso-2,6-diaminopimeloyl-D-alanyl-D-alanine in the cytosol_0. Undecaprenyl-diphospho-N-acetylmuramoyl-(N-acetylglucosamine)- (EC 6.3.1.2), encoded by Photobacterium_phosphoreum_S48_bc43__testmultiplegenomes.RAST.CDS.301.
- H2O + 5-Hydroxyisourate -> CO2 + H+ + Allantoin in the cytosol_0. rxn04133, encoded by unknown gene.
- (R)-3-hydroxy-cis-myristol-7-eoyl-[acyl-carrier protein] <-> H2O + trans-3-cis-7-myristoleoyl-[acyl-carrier protein] in the cytosol_0. 3-hydroxyacyl-[acyl-carrier-protein] dehydratase (n-C14:1) (EC 4.2.1.61), encoded by Photobacterium_phosphoreum_S48_bc43__testmultiplegenomes.RAST.CDS.2887 or Photobacterium_phosphoreum_S48_bc43__testmultiplegenomes.RAST.CDS.1864.
- 24 UDP-glucose + Stearoyllipoteichoic acid (n=24), linked, unsubstituted <-> 24 UDP + Stearoyllipoteichoic acid (n=24), linked, glucose substituted in the cytosol_0. stearoyl-lipoteichoic acid synthesis (n=24), linked, glucose substituted (EC 2.4.1.52), encoded by Photobacterium_phosphoreum_S48_bc43__testmultiplegenomes.RAST.CDS.3388.
- 24 UDP-N-acetylglucosamine + Myristoyllipoteichoic acid (n=24), linked, unsubstituted <-> 24 UDP + Myristoyllipoteichoic acid (n=24), linked, N-acetyl-D-glucosamine in the cytosol_0. myristoyl-lipoteichoic acid synthesis (n=24), linked, N-acetylglucosamine substituted (EC 2.7.8.-), encoded by Photobacterium_phosphoreum_S48_bc43__testmultiplegenomes.RAST.CDS.1004.
- H2O + Cystathionine -> NH3 + Pyruvate + Homocysteine in the cytosol_0. Cystathionine L-homocysteine-lyase (deaminating) (EC 4.4.1.8), encoded by Photobacterium_phosphoreum_S48_bc43__testmultiplegenomes.RAST.CDS.1742.
- H2O + NAD + AIR <-> NADH + 2 Formate + 4 H+ + 4-Amino-5-phosphomethyl-2-methylpyrimidine in the cytosol_0. 4-amino-2-methyl-5-phosphomethylpyrimidine synthetase, encoded by Photobacterium_phosphoreum_S48_bc43__testmultiplegenomes.RAST.CDS.232.
- ATP + 1,2-Diisotetradecanoyl-sn-glycerol <-> ADP + 1,2-diisotetradecanoyl-sn-glycerol 3-phosphate in the cytosol_0. isotetradecanoyl-Diacylglycerol kinase (EC 2.7.1.107), encoded by Photobacterium_phosphoreum_S48_bc43__testmultiplegenomes.RAST.CDS.3425.
- CTP + 1,2-diisotetradecanoyl-sn-glycerol 3-phosphate -> PPi + H+ + CDP-1,2-diisotetradecanoylglycerol in the cytosol_0. isotetradecanoyl-phosphatidate cytidylyltransferase (EC 2.7.7.41), encoded by Photobacterium_phosphoreum_S48_bc43__testmultiplegenomes.RAST.CDS.2894 or Photobacterium_phosphoreum_S48_bc43__testmultiplegenomes.RAST.CDS.2895.
- 24 UDP-N-acetylglucosamine + Isotetradecanoyllipoteichoic acid (n=24), linked, unsubstituted <-> 24 UDP + Isotetradecanoyllipoteichoic acid (n=24), linked, N-acetyl-D-glucosamine in the cytosol_0. isotetradecanoyl-lipoteichoic acid synthesis (n=24), linked, N-acetylglucosamine substituted (EC 2.7.8.-), encoded by Photobacterium_phosphoreum_S48_bc43__testmultiplegenomes.RAST.CDS.1004.
- ATP + PPi + H+ <-> ADP + Triphosphate in the cytosol_0. polyphosphate kinase (EC 2.7.4.1), encoded by Photobacterium_phosphoreum_S48_bc43__testmultiplegenomes.RAST.CDS.838.
- H2O + Triphosphate -> Phosphate + PPi + 2 H+ in the cytosol_0. Triphosphate phosphohydrolase (EC 3.6.1.1, 3.6.1.25), encoded by Photobacterium_phosphoreum_S48_bc43__testmultiplegenomes.RAST.CDS.567.
- AMP + Triphosphate <-> ADP + PPi in the cytosol_0. adenylate kinase (Inorganic triphosphate), encoded by Photobacterium_phosphoreum_S48_bc43__testmultiplegenomes.RAST.CDS.1178.
- 2 ATP + Reduced-Flavoproteins + 2 Cbi(II) <-> 3 H+ + 2 Triphosphate + 2 Adenosyl cobinamide + Oxidized-Flavoproteins in the cytosol_0. rxn42230_c0 (EC 2.5.1.17), encoded by Photobacterium_phosphoreum_S48_bc43__testmultiplegenomes.RAST.CDS.167 or Photobacterium_phosphoreum_S48_bc43__testmultiplegenomes.RAST.CDS.2433.
- H2O + TTP -> PPi + 2 H+ + dTMP in the cytosol_0. Nucleoside triphosphate pyrophosphorylase (dttp) (EC 3.6.1.-), encoded by Photobacterium_phosphoreum_S48_bc43__testmultiplegenomes.RAST.CDS.3011.
- ATP + 1,2-Diacyl-sn-glycerol ditetradecanoyl -> ADP + 1,2-ditetradecanoyl-sn-glycerol 3-phosphate in the cytosol_0. diacylglycerol kinase (n-C14:0) (EC 2.7.1.107), encoded by Photobacterium_phosphoreum_S48_bc43__testmultiplegenomes.RAST.CDS.3425.
- 2-Oxobutyrate + 2-Hydroxyethyl-ThPP <-> TPP + 2-Aceto-2-hydroxybutanoate in the cytosol_0. (S)-2-Aceto-2-hydroxybutanoate pyruvate-lyase (carboxylating) (EC 2.2.1.6), encoded by (Photobacterium_phosphoreum_S48_bc43__testmultiplegenomes.RAST.CDS.543 or Photobacterium_phosphoreum_S48_bc43__testmultiplegenomes.RAST.CDS.544 or Photobacterium_phosphoreum_S48_bc43__testmultiplegenomes.RAST.CDS.202) and (Photobacterium_phosphoreum_S48_bc43__testmultiplegenomes.RAST.CDS.545 or Photobacterium_phosphoreum_S48_bc43__testmultiplegenomes.RAST.CDS.201).
- NAD + 4-(Phosphonooxy)-threonine -> NADH + CO2 + 3-Amino-2-oxopropyl phosphate in the cytosol_0. 4-(phosphonooxy)threonine:NAD oxidoreductase (EC 1.1.1.262), encoded by Photobacterium_phosphoreum_S48_bc43__testmultiplegenomes.RAST.CDS.515 or Photobacterium_phosphoreum_S48_bc43__testmultiplegenomes.RAST.CDS.516 or Photobacterium_phosphoreum_S48_bc43__testmultiplegenomes.RAST.CDS.514.
- ATP + 1,2-Diacyl-sn-glycerol dihexadec-9-enoyl -> ADP + 1,2-dihexadec-9-enoyl-sn-glycerol 3-phosphate in the cytosol_0. diacylglycerol kinase (n-C16:1) (EC 2.7.1.107), encoded by Photobacterium_phosphoreum_S48_bc43__testmultiplegenomes.RAST.CDS.3425.
- CTP + 1,2-dihexadec-9-enoyl-sn-glycerol 3-phosphate -> PPi + H+ + CDP-1,2-dihexadec-9-enoylglycerol in the cytosol_0. CDP-diacylglycerol synthetase (n-C16:1) (EC 2.7.7.41), encoded by Photobacterium_phosphoreum_S48_bc43__testmultiplegenomes.RAST.CDS.2895 or Photobacterium_phosphoreum_S48_bc43__testmultiplegenomes.RAST.CDS.2894.
- NH3 + Glyoxalate -> H2O + Iminoglycine in the cytosol_0. RXN-13329, encoded by unknown gene.
- Enterobactin + fe3 -> Fe-enterochlin in the extracellular_0. enterobactin Fe(III) binding (spontaneous), encoded by unknown gene.
- ATP + heptosyl-heptosyl-kdo2-lipidA -> phospho-heptosyl-heptosyl-kdo2-lipidA + 4 H+ + ADP in the cytosol_0. LPS heptose kinase I (LPS core synthesis), encoded by unknown gene.
- ADP-L-glycero-D-manno-heptose + phospho-heptosyl-heptosyl-kdo2-lipidA -> ADP + heptosyl-phospho-heptosyl-heptosyl-kdo2-lipidA in the cytosol_0. heptosyltransferase III (LPS core synthesis), encoded by unknown gene.
- ATP + heptosyl-phospho-heptosyl-heptosyl-kdo2-lipidA -> H+ + ADP + phospho-heptosyl-phospho-heptosyl-heptosyl-kdo2-lipidA in the cytosol_0. LPS heptose kinase II (LPS core synthesis), encoded by unknown gene.
- phospho-heptosyl-phospho-heptosyl-heptosyl-kdo2-lipidA + CMP-KDO -> CMP + kdo-phospho-heptosyl-phospho-heptosyl-heptosyl-kdo2-lipidA + H+ in the cytosol_0. 3-deoxy-D-manno-octulosonic acid transferase III (LPS core biosynthesis), encoded by unknown gene.
- 4 H+ + kdo-phospho-heptosyl-phospho-heptosyl-heptosyl-kdo2-lipidA + dTDP-rhamnose -> inner core oligosaccharide lipid A + dTDP in the cytosol_0. rhamnosyltransferase I (LPS core biosynthesis), encoded by unknown gene.
- UDP-glucose + inner core oligosaccharide lipid A -> 4 H+ + glucosyl-inner core oligosaccharide lipid A + UDP in the cytosol_0. glucosyltransferase I (LPS core synthesis), encoded by unknown gene.
- glucosyl-inner core oligosaccharide lipid A + UDP-glucose -> galactosyl-glucosyl-inner core oligosaccharide lipid A + UDP in the cytosol_0. galactosyltransferase I (LPS core synthesis), encoded by unknown gene.
- galactosyl-glucosyl-inner core oligosaccharide lipid A + UDP-glucose -> UDP + glucosyl-galactosyl-glucosyl-inner core oligosaccharide lipid A in the cytosol_0. glucosyltransferase II (LPS core synthesis), encoded by unknown gene.
- glucosyl-galactosyl-glucosyl-inner core oligosaccharide lipid A + UDP-glucose -> UDP + glucosyl-glucosyl-galactosyl-glucosyl-inner core oligosaccharide lipid A in the cytosol_0. glucosyltransferase III (LPS core synthesis), encoded by unknown gene.
- glucosyl-glucosyl-galactosyl-glucosyl-inner core oligosaccharide lipid A + ADP-L-glycero-D-manno-heptose -> ADP + core oligosaccharide lipid A in the cytosol_0. heptosyltransferase IV (LPS core synthesis), encoded by unknown gene.
- NADH + H+ + 2-C-methyl-D-erythritol2-4-cyclodiphosphate -> NAD + H2O + 1-Hydroxy-2-methyl-2-butenyl 4-diphosphate in the cytosol_0. 2C methyl D erythritol 2 4 cyclodiphosphate dehydratase, encoded by unknown gene.
- ATP + H2CO3 + Holo-[carboxylase] -> ADP + Phosphate + H+ + Carboxybiotin-carboxyl-carrier protein in the cytosol_0. biotin-carboxyl-carrier-protein:carbon-dioxide ligase (ADP-forming) (EC 6.3.4.14), encoded by (Photobacterium_phosphoreum_S48_bc43__testmultiplegenomes.RAST.CDS.383 or Photobacterium_phosphoreum_S48_bc43__testmultiplegenomes.RAST.CDS.384) and Photobacterium_phosphoreum_S48_bc43__testmultiplegenomes.RAST.CDS.344 and Photobacterium_phosphoreum_S48_bc43__testmultiplegenomes.RAST.CDS.385.
- Acetyl-CoA + Carboxybiotin-carboxyl-carrier protein -> Malonyl-CoA + Holo-[carboxylase] in the cytosol_0. Acetyl-CoA:carbon-dioxide ligase (ADP-forming) (EC 6.4.1.2), encoded by Photobacterium_phosphoreum_S48_bc43__testmultiplegenomes.RAST.CDS.2626 and (Photobacterium_phosphoreum_S48_bc43__testmultiplegenomes.RAST.CDS.2880 or Photobacterium_phosphoreum_S48_bc43__testmultiplegenomes.RAST.CDS.2881).
- NADH + 2 H+ + Riboflavin <-> NAD + Reduced riboflavin in the cytosol_0. reduced riboflavin NAD plus oxidoreductase (EC 1.5.1.30, 1.5.1.41), encoded by Photobacterium_phosphoreum_S48_bc43__testmultiplegenomes.RAST.CDS.87.
- NADP + Reduced riboflavin <-> NADPH + 2 H+ + Riboflavin in the cytosol_0. reduced-riboflavin:NADP+ oxidoreductase (EC 1.5.1.30, 1.5.1.41), encoded by Photobacterium_phosphoreum_S48_bc43__testmultiplegenomes.RAST.CDS.87.